Pathway: Glycosphingolipid biosynthesis - globo and isoglobo series - Bombus pascuorum (common carder bee)
KEGG pathway bpas00603
Organism: Bombus pascuorum (common carder bee) (Eukaryotes > Animals > Insects > Hymenoptera)
Derived from the reference map by orthology, which does not show that the pathway is active here.
Class: Metabolism > Glycan biosynthesis and metabolism

[Reactions]
  Lactosylceramide => Globotriaosylceramide. UDP-D-galactose + Lactosylceramide <=> UDP + Globotriaosylceramide (R05960, EC 2.4.1.228). Catalysed by lactosylceramide 4-alpha-galactosyltransferase: 132916434.
  Globoside => Globotriaosylceramide. H2O + Globoside <=> N-Acetyl-D-galactosamine + Globotriaosylceramide (R05963, EC 3.2.1.52). Catalysed by hexosaminidase: Hexo1 (132905834), 132906487.
  Galactosylgloboside => Globo-H. GDP-L-fucose + Galactosylgloboside <=> GDP + Globo-H (R05968, EC 2.4.1.69). Catalysed by galactoside 2-L-fucosyltransferase 1/2: 132911906.
  Forssman antigen => Globoside. H2O + Forssman antigen <=> N-Acetyl-D-galactosamine + Globoside (R05966, EC 3.2.1.49). Catalysed by alpha-N-acetylgalactosaminidase: 132913296.
  Globoside => IV4-alpha-Gal-Gb4Cer. UDP-D-galactose + Globoside <=> UDP + IV4-alpha-Gal-Gb4Cer (R11376, EC 2.4.1.228). Catalysed by lactosylceramide 4-alpha-galactosyltransferase: 132916434.
  NORint => NOR2 antigen. UDP-D-galactose + NORint <=> UDP + NOR2 antigen (R11377, EC 2.4.1.228). Catalysed by lactosylceramide 4-alpha-galactosyltransferase: 132916434.
